Propanoate degradation in Delftia lacustris

Class: Organic acid metabolism. Proteins placed by automatic annotation (unreviewed entries).

Member: aconitate hydratase (EC 4.2.1.3); 2-methylisocitrate dehydratase (EC 4.2.1.99). Genes: acnB (I6G47_12040, A0A1H3RWU4)
  citrate = D-threo-isocitrate [RHEA:10336]
  (2S,3R)-3-hydroxybutane-1,2,3-tricarboxylate = 2-methyl-cis-aconitate + H2O [RHEA:17941]
